Organism: Cytobacillus firmus. Proteins placed by automatic annotation (unreviewed entries).

Sub-pathway: glutaryl-CoA from L-lysine
Step 6 of 6: dihydrolipoyllysine-residue succinyltransferase (EC 2.3.1.61). Genes: DFO70_101216 (A0A366K3Z1)
  N(6)-[(R)-dihydrolipoyl]-L-lysyl-[protein] + succinyl-CoA = N(6)-[(R)-S(8)-succinyldihydrolipoyl]-L-lysyl-[protein] + CoA [RHEA:15213]

Pathway: L-lysine degradation via saccharopine pathway (amino-acid degradation) in Cytobacillus firmus.
